# Carbon fixation in photosynthetic organisms - Ferrimonas lipolytica
KEGG pathway fes00710
Organism: Ferrimonas lipolytica (Prokaryotes > Bacteria > other Gammaproteobacteria > Ferrimonas)
The steps and any description are KEGG's general ones. This genome's genes are matched to them by orthology.
Class: Metabolism > Energy metabolism

CAM (Crassulacean acid metabolism), dark (module M00168, complete in this genome):
(1) Phosphoenolpyruvate + CO2 => Oxaloacetate. Orthophosphate + Oxaloacetate <=> H2O + Phosphoenolpyruvate + CO2 (R00345, EC 4.1.1.31). Catalysed by phosphoenolpyruvate carboxylase: ppc (HER31_17310).
(2) Oxaloacetate => (S)-Malate. (S)-Malate + NAD+ <=> Oxaloacetate + NADH + H+ (R00342, EC 1.1.1.37). Catalysed by malate dehydrogenase: mdh (HER31_13690).

Reductive pentose phosphate cycle (Calvin cycle) (module M00165, partly present):
(1) CO2 + D-Ribulose 1,5-bisphosphate => 3-Phospho-D-glycerate. Reaction R00024. No gene is listed for this step.
(2) 3-Phospho-D-glycerate => 3-Phospho-D-glyceroyl phosphate. ATP + 3-Phospho-D-glycerate <=> ADP + 3-Phospho-D-glyceroyl phosphate (R01512, EC 2.7.2.3). Catalysed by phosphoglycerate kinase: HER31_11540.
(3) 3-Phospho-D-glyceroyl phosphate => D-Glyceraldehyde 3-phosphate. D-Glyceraldehyde 3-phosphate + Orthophosphate + NAD+ <=> 3-Phospho-D-glyceroyl phosphate + NADH + H+ (R01061, EC 1.2.1.12). Catalysed by glyceraldehyde 3-phosphate dehydrogenase (phosphorylating): HER31_06945, gap (HER31_06955).
(4) D-Glyceraldehyde 3-phosphate <=> Glycerone phosphate (R01015, EC 5.3.1.1). Catalysed by triosephosphate isomerase (TIM): HER31_02910.
(5) D-Glyceraldehyde 3-phosphate + Glycerone phosphate => D-Fructose 1,6-bisphosphate. D-Fructose 1,6-bisphosphate <=> Glycerone phosphate + D-Glyceraldehyde 3-phosphate (R01068, EC 4.1.2.13). Catalysed by fructose-bisphosphate aldolase, class II: HER31_11535.
(6) D-Fructose 1,6-bisphosphate => D-Fructose 6-phosphate. D-Fructose 1,6-bisphosphate + H2O <=> D-Fructose 6-phosphate + Orthophosphate (R00762, EC 3.1.3.11). Catalysed by fructose-1,6-bisphosphatase I: HER31_00030.
(7) D-Fructose 6-phosphate + D-Glyceraldehyde 3-phosphate <=> D-Erythrose 4-phosphate + D-Xylulose 5-phosphate (R01067, EC 2.2.1.1). Catalysed by transketolase: tkt (HER31_00570).
(8) D-Erythrose 4-phosphate + Glycerone phosphate => Sedoheptulose 1,7-bisphosphate. Sedoheptulose 1,7-bisphosphate <=> Glycerone phosphate + D-Erythrose 4-phosphate (R01829, EC 4.1.2.13). Catalysed by fructose-bisphosphate aldolase, class II: HER31_11535.
(9) From the product of step 7: D-Erythrose 4-phosphate + D-Fructose 6-phosphate => Sedoheptulose 7-phosphate + D-Glyceraldehyde 3-phosphate. Sedoheptulose 7-phosphate + D-Glyceraldehyde 3-phosphate <=> D-Erythrose 4-phosphate + D-Fructose 6-phosphate (R08575, EC 2.2.1.2). Catalysed by transaldolase: tal (HER31_00365).
(10) From the product of step 8: Sedoheptulose 1,7-bisphosphate => Sedoheptulose 7-phosphate. Reaction R01845. No gene is listed for this step.
(11) Sedoheptulose 7-phosphate + D-Glyceraldehyde 3-phosphate <=> D-Ribose 5-phosphate + D-Xylulose 5-phosphate (R01641, EC 2.2.1.1). Catalysed by transketolase: tkt.
(12) D-Ribose 5-phosphate <=> D-Ribulose 5-phosphate (R01056, EC 5.3.1.6). Catalysed by ribose 5-phosphate isomerase A: rpiA (HER31_01265).
(13) From the product of step 11: D-Xylulose 5-phosphate => D-Ribulose 5-phosphate. D-Ribulose 5-phosphate <=> D-Xylulose 5-phosphate (R01529, EC 5.1.3.1). Catalysed by ribulose-phosphate 3-epimerase: rpe (HER31_17400).
(14) D-Ribulose 5-phosphate => D-Ribulose 1,5-bisphosphate. ATP + D-Ribulose 5-phosphate <=> ADP + D-Ribulose 1,5-bisphosphate (R01523, EC 2.7.1.19). Catalysed by phosphoribulokinase: HER31_13600.

Further reactions:
  Oxaloacetate => Phosphoenolpyruvate. ATP + Oxaloacetate <=> ADP + Phosphoenolpyruvate + CO2 (R00341, EC 4.1.1.49). Catalysed by phosphoenolpyruvate carboxykinase (ATP): HER31_16755.
  (S)-Malate <=> Pyruvate + CO2. (S)-Malate + NADP+ <=> Pyruvate + CO2 + NADPH + H+ (R00216, EC 1.1.1.40). Catalysed by malate dehydrogenase (oxaloacetate-decarboxylating)(NADP+): HER31_14285.

Modules complete in this genome:
  CAM (Crassulacean acid metabolism), dark (M00168)
